# IDD1 targets

Organism: Arabidopsis thaliana
Source: PlantRegMap

Targets with a motif in open or footprinted chromatin (671):
AT4G25670, AT3G18815, AT3G55240, AT4G37190, AT5G02640, AT1G55680, AT1G18160, AT1G48530, PAT1, SRF3, AT5G44283, AT5G07790, AT4G02370, RIP4, AGL65, AT2G18970, AT5G47090, POLGAMMA1, ABO3, AT5G42232, AT1G18910, RAB7B, AT3G07460, AT5G58090, AT5G65445,
AT1G19240, AT1G53560, AT3G04320, AT5G41960, AT1G29640, EIF3K, NAM, AT4G19620, VAG2, AT5G51812, DGK3, AT5G42770, LrgB, NF-YB3, AT2G45500, AT3G54440, NCED3, PLC9, AT2G34310, AT5G06980, AT5G01230, PES2, AT5G54240, MAPKKK6, CRK3,
AT1G16080, AT5G13030, AT4G14270, AT5G11475, DXR, AT3G59940, PUB17, BAG7, VEP1, Cand1, AT1G70949, D6PKL1, AT3G07500, CAM6, AT3G13224, AT5G40540, HSP18.2, AT1G61105, AT2G36220, AT5G18760, AT5G08660, AT2G37660, AT1G48540, AT1G67690, CH1,
AT5G58100, IRT2, AT1G04350, AT1G48280, B120, APD1, P4H5, BRM, AT3G51140, AT3G56210, HAOX1, AT3G27540, AT4G09520, AT1G70950, BEL10, AT1G34570, RLK, PI4K GAMMA 7, CRK15, CRK19, FRU, AT4G29000, AT1G80180, AT4G13160, AT5G13090,
TLP8, AT2G21780, AT1G07485, BBX28, POLGAMMA2, AT3G51720, ABCB15, AT3G61410, HB18, TLP11, AT3G15070, AT1G69900, AT3G17250, MYB59, HRS1, AT3G52070, NOI, RAB7A, AT5G44820, BAG4, ERF13, AT2G29670, AT2G18720, CHIA, AT3G45840,
AT3G59780, AT4G00200, MDP40, AT5G35560, TSBtype2, LIP1, AT5G44286, AT3G26000, TIM23-2, AT5G65305, AT5G48310, AT2G18860, AT5G14790, ATG18B, AT3G52905, VFB1, SAUR29, AT3G22550, AT4G29780, MYB15, NACA3, AT5G18590, AT4G27657, HIK, AT3G09540,
AT1G14450, IAMT1, AT2G15240, NET4A, AT5G16285, DIC3, LYK4, DRT102, SLY1, AT5G01849, AT1G52420, AT1G30830, SRF1, AT4G17260, AT1G09900, AT4G17670, mMDH2, SHM1, AT3G07570, AT1G02750, NAC014, AT1G04340, AT3G47020, AT1G72240, AT4G36970,
AT5G60840, AT3G19100, iqd2, AUG2, CYP704B1, AT1G67820, 5-FCL, AT1G06840, AT2G26440, NDC1, CNGC13, AT3G46810, AT3G13000, LBD41, AT5G25630, BAS, ER-ANT1, ZFN1, AT4G00560, RPT2, AT2G35155, AT4G26940, AT5G03060, RTFL13, AT5G52670,
VAT1, AT3G01860, AT1G56720, AT4G11350, AT3G24150, RPI2, GAUT13, ATUBC2-1, AT5G11360, HON4, AT5G63700, AT1G62420, GLR3.5, AT5G65040, AT5G54760, AT3G14860, BGLU8, AT5G66860, AT4G14620, AT5G18490, AT4G01150, AT5G48960, AT4G21970, CSTF64, AT1G51670,
AT5G40100, BAK1, ESC, ABCC14, AT3G63006, PPa1, AT5G14890, ERO2, CLPS5, PHYB, AT1G02990, MIR408, CSLC6, AT1G60630, AT4G13800, 4CL3, AT4G37920, BAS1, AT4G15545, AT1G69790, AT1G76660, AT5G05640, AT3G08600, AT1G64065, AT1G54420,
AT1G45180, SAC9, AT5G63350, AAE7, AT1G62370, CLT3, CYP86C3, AT1G45170, AT4G11405, AT3G02100, AT4G20320, CZF1, AT2G27580, AT2G05500, AT5G09630, AT4G09500, AT3G27320, SOB3, AT2G19930, AT5G47550, CKB1, AT1G80850, AT2G05250, UBP17, AT4G14622,
NUDX25, GAE6, AT2G23690, COR413IM1, AT2G40360, AT4G33800, AT1G80870, SLP2, CYSD2, TOM3, AT2G34480, NAC047, AT4G27880, ERF11, AT2G37670, SPL7, AT5G48660, AT5G22315, emb2731, ATG12A, AT2G43340, ASP2, AT5G25170, ERF104, GID1B,
AT4G33040, RABA2c, AT2G42720, CRS1, AT1G19400, AT1G27190, PROPEP5, AT2G42110, AT2G42640, AT1G05575, AT4G15563, AT2G19780, UMAMIT6, GLK2, AT5G08450, AT5G05600, AT4G40080, AT1G30200, CINV2, AT1G18745, AT3G28220, GXMT1, UGT74F2, AT2G47050, AT2G02060,
AT1G10850, PDE340, SRO5, PIL5, AT3G07000, AT3G22240, LLG1, AT4G37240, ORA47, AT1G77500, AT5G17410, HA1, AT5G20950, AT3G53850, RPS28, RFC1, CRK2, AT5G17190, AT3G07700, LBD4, PUB4, AT4G18422, AT4G25580, AT1G45231, AT5G48240,
emb2739, AT4G35070, AT5G66658, AT3G27570, GDH1, AT5G28830, AT3G56260, AT5G46080, AHP1, AT3G50800, ARI13, AT2G30740, SWEET6, AT5G52660, ATS3, PFK6, WRKY36, AT3G17020, AT1G77890, AT1G09890, AT1G02890, GDI1, AT5G21090, GSTU16, NLA,
PP5.2, AT5G23200, AT1G65830, AT3G06665, AHL19, DIS2, AT4G35980, AT5G42250, VSR1, ERF15, SCPL19, AT4G26410, AT3G57980, AT3G57640, AT3G02500, ERF10, AT3G22845, AT1G17090, CAM1, AT3G28510, RNR2A, CNGC10, DIN10, WOX13, AOX1C,
AT5G42320, AT2G40815, SOB5, AT3G23570, PPa2, SIG2, AT5G25625, AT3G22970, CEP3, ATAF1, RABA6a, AT2G42955, AT5G18770, EML3, AT3G05990, AT3G50880, BRX, AT1G62520, MTO1, AT3G01930, AT5G07160, AT3G14067, AT2G17525, AT3G52285, AT4G04750,
ATCSA-1, AT3G27420, UMAMIT22, FLA18, AT1G71110, AT2G19940, AT1G76670, VIP2, AT3G01850, AT4G31430, AT1G16520, AT1G34350, AT3G53235, CPK32, WRKY62, AT5G28300, FUS9, AT3G08680, CRR21, AT3G61180, AT1G02110, TGA3, AT1G64150, AT4G27875, AT5G10190,
PUM9, AGO1, UBP26, AT2G41780, AT1G30475, SUVH1, AT2G04690, BPC1, AT5G40090, BLH7, AT5G53140, AT3G11415, AT1G51402, AT4G21020, AT3G22968, CYCJ18, RS27A, TRM9, SCL3, AT3G06890, ABCG34, AT5G54170, ATM2, AT1G11370, AT1G02816,
AT1G53380, AT5G17795, CYCD3;3, OCT5, EBP, AT1G73390, CYP71B4, AT2G38800, AT5G08460, AT3G19900, INVH, UBP18, AT3G47010, AT5G11650, AT1G42440, AT3G20340, MYBR1, OPT7, HBP1, AT1G20430, AT3G60200, AT5G52180, AT1G61930, PAE1, SAP10,
CDL1, AT1G47980, AT5G24870, AT1G71070, CYP98A3, AT5G36960, AT1G11655, NAP, EDR2, AT3G20350, AT3G23690, AT3G03270, ATB BETA, ADF5, GPK1, AT2G28120, AT1G28150, AT5G49120, AT1G61065, NAC049, AT5G03230, AT5G16286, AT1G33110, LOG2, BAM2,
JAC1, AT2G21520, GA20OX1, AT4G34090, CENP-C, AT2G48080, MIR156c, AT5G20120, AT1G01350, AT5G39940, GSTZ1, AT1G71080, SYP121, AT4G38810, CHUP1, OZF2, PME2, AT3G60910, AT2G40004, AT5G44390, OASB, AAE15, AT5G61260, AT5G42765, RABA2D,
TRM34, AT3G04890, AT3G52060, AT1G14600, CYP704A1, AT1G22160, CER9, CLE27, AT2G05510, KCS6, AT5G45700, AT3G51540, AT1G22570, AT2G43990, RTFL8, AT2G44090, AT5G40720, AT3G61100, AT4G25672, AT5G51340, LHW, AT3G15940, AT2G19240, HAB1, FEY,
ST2A, RNR1, CYP715A1, AT3G14140, AT1G72125, AT4G38660, UGT76E11, FLA10, ATL63, MTPB1, PMP, GAPCP-1, AT1G77992, AT2G34610, AT5G01225, TCP20, SLOMO, NPGR2, AT5G54930, AT1G77520, U2.2, AT3G45900, CYP94B2, AT1G72740, AT1G80230,
UBC3, AT3G54730, AT3G49550, AT3G63003, AT2G27228, ACYB-2, CBF4, AT2G42300, UGT76E1, AT5G43910, HEN2, ITPK4, ALN, AT3G29070, AT2G44770, AT2G27389, AT5G49215, AT2G25200, PIN1, CRK34, AT4G10390, AMI1, AT4G03100, AT3G05165, DEK1,
AT2G37600, AT1G54385, AT2G18780, GAI, AT2G47410, DNMT2, AT5G54030, AT5G27650, AT4G28840, LBD37, AT1G28100, ACR3, KICP-02, AT2G24350, AT1G71090, AT1G02740, AT5G40140, OBP1, AT4G32330, PR5K, AT5G18900, pPLAIIIbeta, PDLP1, AT4G31330, GIP1,
AT3G54470, AT4G13220, AK-HSDH II, AT4G39360, AT3G47080, AT4G14530, AT5G61330, PDAT, BPC2, AT1G06690, AT4G15080, AT4G00165, XBAT34, PLL1, MYB1, HAT22, AT2G22802, CPK29, AT5G67290, ARABIDILLO-2, FLA15

Transcription factor gene: AT5G66730
